Transport, Inner Membrane in Dickeya zeae Ech586 (part 2 of 2)
Subsystem of EMBL GEMs Dickeya zeae Ech586, a genome-scale metabolic model of Dickeya zeae Ech586. It holds 248 reactions and 189 genes.
The model file names no subsystems; reactions are grouped by the subsystem or pathway that their identifiers have in BiGG, VMH, KEGG or MetaCyc, so a group may be only a fragment of its pathway.

132. ICITt kt (ICITt_kt)
   H+ [periplasm] + Isocitrate [periplasm] <=> H+ [cytosol] + Isocitrate [cytosol]
   Genes: WP_012883707.1

133. L-isoleucine transport via ABC system (periplasm) (ILEabcpp)
   ATP [cytosol] + H2O [cytosol] + L-Isoleucine [periplasm] => ADP [cytosol] + H+ [cytosol] + L-Isoleucine [cytosol] + Phosphate [cytosol]
   Genes: WP_012882989.1 and WP_012882990.1 and WP_012882991.1 and WP_023638688.1

134. L-isoleucine reversible transport via proton symport (periplasm) (ILEt2rpp)
   H+ [periplasm] + L-Isoleucine [periplasm] <=> H+ [cytosol] + L-Isoleucine [cytosol]
   Genes: WP_012883723.1

135. Indole transport via proton symport, irreversible (periplasm) (INDOLEt2pp)
   H+ [cytosol] + Indole [cytosol] => H+ [periplasm] + Indole [periplasm]
   Genes: WP_041164309.1 or (WP_012883777.1 and WP_012885362.1) or (WP_012883777.1 and WP_012885511.1) or (WP_012883072.1 and WP_012883777.1 and WP_012885511.1) or (WP_012883072.1 and WP_012885361.1 and WP_012885511.1)

136. Isethionate transport via ABC system (periplasm) (ISETACabcpp)
   ATP [cytosol] + H2O [cytosol] + Isethionic acid [periplasm] => ADP [cytosol] + H+ [cytosol] + Isethionic acid [cytosol] + Phosphate [cytosol]
   Genes: (WP_012882810.1 and WP_012884327.1 and WP_012884328.1) or (WP_012884327.1 and WP_012884328.1 and WP_012884330.1)

137. KDO(2)-lipid IV A transport via ABC system (periplasm) (K2L4Aabcpp)
   ATP [cytosol] + H2O [cytosol] + KDO(2)-lipid IV(A) [cytosol] => ADP [cytosol] + H+ [cytosol] + Phosphate [cytosol] + KDO(2)-lipid IV(A) [periplasm]
   Genes: WP_012883768.1 or WP_012884916.1

138. L-leucine transport via ABC system (periplasm) (LEUabcpp)
   ATP [cytosol] + H2O [cytosol] + L-Leucine [periplasm] => ADP [cytosol] + H+ [cytosol] + L-Leucine [cytosol] + Phosphate [cytosol]
   Genes: WP_012882989.1 and WP_012882990.1 and WP_012882991.1 and WP_023638688.1

139. L-leucine reversible transport via proton symport (periplasm) (LEUt2rpp)
   H+ [periplasm] + L-Leucine [periplasm] <=> H+ [cytosol] + L-Leucine [cytosol]
   Genes: WP_012883723.1

140. Lipoate transport via proton symport (periplasm) (LIPOt2pp)
   H+ [periplasm] + Lipoate [periplasm] => H+ [cytosol] + Lipoate [cytosol]

141. L-Lyxose transport via proton symport (periplasm) (LYXt2pp)
   H+ [periplasm] + L-Lyxose [periplasm] => H+ [cytosol] + L-Lyxose [cytosol]

142. D-Malate transport via proton symport (2 H) (periplasm) (MALDt2_2pp)
   2 H+ [periplasm] + D-Malate [periplasm] => 2 H+ [cytosol] + D-Malate [cytosol]
   Genes: WP_012886650.1

143. Malate transport via proton symport (2 H) (periplasm) (MALt2_2pp)
   2 H+ [periplasm] + L-Malate [periplasm] => 2 H+ [cytosol] + L-Malate [cytosol]
   Genes: WP_012885286.1 or WP_012886650.1

144. Malate transport via proton symport (3 H) (periplasm) (MALt2_3pp)
   3 H+ [periplasm] + L-Malate [periplasm] => 3 H+ [cytosol] + L-Malate [cytosol]
   Genes: WP_012883277.1 or WP_019844855.1

145. Maltose transport via PEP:Pyr PTS (periplasm) (MALTptspp)
   Phosphoenolpyruvate [cytosol] + Maltose [periplasm] => Maltose 6'-phosphate [cytosol] + Pyruvate [cytosol]
   Genes: WP_012883547.1 and WP_012883549.1

146. Mannose-6-phosphate transport via phosphate antiport (periplasm) (MAN6Pt6_2pp)
   2 Phosphate [cytosol] + D-Mannose 6-phosphate [periplasm] => D-Mannose 6-phosphate [cytosol] + 2 Phosphate [periplasm]
   Genes: WP_012883310.1

147. D-mannose transport via PEP:Pyr PTS (periplasm) (MANptspp)
   Phosphoenolpyruvate [cytosol] + D-Mannose [periplasm] => D-Mannose 6-phosphate [cytosol] + Pyruvate [cytosol]
   Genes: (WP_012883549.1 and WP_012884646.1 and WP_012884647.1 and WP_012884648.1) or (WP_012883548.1 and WP_012883549.1 and WP_012884646.1 and WP_012884647.1 and WP_012884648.1)

148. Methanol reversible transport via diffusion (periplasm) (MEOHtrpp)
   Methanol [periplasm] <=> Methanol [cytosol]
   Genes: none (spontaneous)

149. L-methionine transport via ABC system (periplasm) (METabcpp)
   ATP [cytosol] + H2O [cytosol] + L-Methionine [periplasm] => ADP [cytosol] + H+ [cytosol] + L-Methionine [cytosol] + Phosphate [cytosol]
   Genes: (WP_012885933.1 and WP_012885934.1) or (WP_012885933.1 and WP_012885934.1 and WP_012885935.1) or (WP_012882989.1 and WP_012882990.1 and WP_012882991.1 and WP_023638688.1)

150. S-methylmethionine permease (periplasm) (MMETt2pp)
   H+ [periplasm] + S-Methyl-L-methionine [periplasm] => H+ [cytosol] + S-Methyl-L-methionine [cytosol]

151. Mannitol transport via PEP:Pyr PTS (periplasm) (MNLptspp)
   Phosphoenolpyruvate [cytosol] + D-Mannitol [periplasm] => D-Mannitol 1-phosphate [cytosol] + Pyruvate [cytosol]
   Genes: (WP_012882812.1 and WP_012883549.1) or (WP_012882812.1 and WP_012883548.1 and WP_012883549.1)

152. Manganese (Mn+2) transport in via proton symport (periplasm) (MNt2pp)
   H+ [periplasm] + Mn2+ [periplasm] => H+ [cytosol] + Mn2+ [cytosol]
   Genes: WP_012883509.1

153. Methanesulfonate transport via ABC system (periplasm) (MSO3abcpp)
   ATP [cytosol] + H2O [cytosol] + Methanesulfonate [periplasm] => ADP [cytosol] + H+ [cytosol] + Methanesulfonate [cytosol] + Phosphate [cytosol]
   Genes: (WP_012882810.1 and WP_012884327.1 and WP_012884328.1) or (WP_012884327.1 and WP_012884328.1 and WP_012884330.1)

154. Nitrogen exchange, diffusion (periplasm) (N2trpp)
   Nitrogen [periplasm] <=> Nitrogen [cytosol]

155. Nicotinic acid transport via proton symport  periplasm (NACt1pp)
   H+ [periplasm] + Nicotinate [periplasm] => H+ [cytosol] + Nicotinate [cytosol]

156. NMN permease (periplasm) (NMNPtpp)
   NMN [periplasm] => NMN [cytosol]
   Genes: WP_012883925.1

157. Nitrate transport via ABC system (periplasm) (NO3abcpp), EC 3.6.3.26
   ATP [cytosol] + H2O [cytosol] + Nitrate [periplasm] => ADP [cytosol] + H+ [cytosol] + Nitrate [cytosol] + Phosphate [cytosol]
   Genes: WP_012885356.1 and WP_012885358.1

158. Oxaloacetate transport via proton symport 2 H  periplasm (OAAt2_2pp)
   2 H+ [periplasm] + Oxaloacetate [periplasm] => 2 H+ [cytosol] + Oxaloacetate [cytosol]
   Genes: WP_012885094.1 or WP_012886650.1

159. Ornithine transport via ABC system (periplasm) (ORNabcpp), EC 3.6.3.21
   ATP [cytosol] + H2O [cytosol] + Ornithine [periplasm] => ADP [cytosol] + H+ [cytosol] + Ornithine [cytosol] + Phosphate [cytosol]
   Genes: (WP_012885413.1 and WP_012885414.1 and WP_012885415.1) or (WP_012885349.1 and WP_012885413.1 and WP_012885414.1 and WP_012885415.1) or (WP_012885413.1 and WP_012885414.1 and WP_012885415.1 and WP_012885416.1)

160. Orotate transport via proton symport (2 H) (periplasm) (OROTt2_2pp)
   2 H+ [periplasm] + Orotate [periplasm] => 2 H+ [cytosol] + Orotate [cytosol]
   Genes: WP_012886650.1

161. Phosphatidate transport via ABC system (n-C12:0, periplasm) (PA120abcpp)
   ATP [cytosol] + H2O [cytosol] + 1,2-didodecanoyl-sn-glycerol 3-phosphate [cytosol] => ADP [cytosol] + H+ [cytosol] + Phosphate [cytosol] + 1,2-didodecanoyl-sn-glycerol 3-phosphate [periplasm]
   Genes: WP_012883768.1 or WP_012884916.1

162. Phosphatidate transport via ABC system (n-C14:0, periplasm) (PA140abcpp)
   ATP [cytosol] + H2O [cytosol] + 1,2-ditetradecanoyl-sn-glycerol 3-phosphate [cytosol] => ADP [cytosol] + H+ [cytosol] + Phosphate [cytosol] + 1,2-ditetradecanoyl-sn-glycerol 3-phosphate [periplasm]
   Genes: WP_012883768.1 or WP_012884916.1

163. Phosphatidate transport via ABC system (n-C14:1, periplasm) (PA141abcpp)
   ATP [cytosol] + H2O [cytosol] + 1,2-ditetradec-7-enoyl-sn-glycerol 3-phosphate [cytosol] => ADP [cytosol] + H+ [cytosol] + Phosphate [cytosol] + 1,2-ditetradec-7-enoyl-sn-glycerol 3-phosphate [periplasm]
   Genes: WP_012883768.1 or WP_012884916.1

164. Phosphatidate transport via ABC system (n-C16:0, periplasm) (PA160abcpp)
   ATP [cytosol] + H2O [cytosol] + 1,2-dihexadecanoyl-sn-glycerol 3-phosphate [cytosol] => ADP [cytosol] + H+ [cytosol] + Phosphate [cytosol] + 1,2-dihexadecanoyl-sn-glycerol 3-phosphate [periplasm]
   Genes: WP_012883768.1 or WP_012884916.1

165. Phosphatidate transport via ABC system (n-C16:1, periplasm) (PA161abcpp)
   ATP [cytosol] + H2O [cytosol] + 1,2-dihexadec-9-enoyl-sn-glycerol 3-phosphate [cytosol] => ADP [cytosol] + H+ [cytosol] + Phosphate [cytosol] + 1,2-dihexadec-9-enoyl-sn-glycerol 3-phosphate [periplasm]
   Genes: WP_012883768.1 or WP_012884916.1

166. Phosphatidate transport via ABC system (n-C18:0, periplasm) (PA180abcpp)
   ATP [cytosol] + H2O [cytosol] + 1,2-dioctadecanoyl-sn-glycerol 3-phosphate [cytosol] => ADP [cytosol] + H+ [cytosol] + Phosphate [cytosol] + 1,2-dioctadecanoyl-sn-glycerol 3-phosphate [periplasm]
   Genes: WP_012883768.1 or WP_012884916.1

167. Phosphatidate transport via ABC system (n-C18:1, periplasm) (PA181abcpp)
   ATP [cytosol] + H2O [cytosol] + 1,2-dioctadec-11-enoyl-sn-glycerol 3-phosphate [cytosol] => ADP [cytosol] + H+ [cytosol] + Phosphate [cytosol] + 1,2-dioctadec-11-enoyl-sn-glycerol 3-phosphate [periplasm]
   Genes: WP_012883768.1 or WP_012884916.1

168. Phenylacetic acid transport via sodium symport MSF (PACt3)
   Sodium [periplasm] + Phenylacetic acid [periplasm] <=> Sodium [cytosol] + Phenylacetic acid [cytosol]

169. Phosphatidylethanolamine transport via ABC system (n-C12:0, periplasm) (PE120abcpp)
   ATP [cytosol] + H2O [cytosol] + Phosphatidylethanolamine (didodecanoyl, n-C12:0) [cytosol] => ADP [cytosol] + H+ [cytosol] + Phosphate [cytosol] + Phosphatidylethanolamine (didodecanoyl, n-C12:0) [periplasm]
   Genes: WP_012883768.1 or WP_012884916.1

170. Phosphatidylethanolamine transport via ABC system (n-C14:0, periplasm) (PE140abcpp)
   ATP [cytosol] + H2O [cytosol] + Phosphatidylethanolamine (ditetradecanoyl, n-C14:0) [cytosol] => ADP [cytosol] + H+ [cytosol] + Phosphate [cytosol] + Phosphatidylethanolamine (ditetradecanoyl, n-C14:0) [periplasm]
   Genes: WP_012883768.1 or WP_012884916.1

171. Phosphatidylethanolamine transport via ABC system (n-C14:1, periplasm) (PE141abcpp)
   ATP [cytosol] + H2O [cytosol] + Phosphatidylethanolamine (ditetradec-7-enoyl, n-C14:1) [cytosol] => ADP [cytosol] + H+ [cytosol] + Phosphate [cytosol] + Phosphatidylethanolamine (ditetradec-7-enoyl, n-C14:1) [periplasm]
   Genes: WP_012883768.1 or WP_012884916.1

172. Phosphatidylethanolamine transport via ABC system (n-C16:0, periplasm) (PE160abcpp)
   ATP [cytosol] + H2O [cytosol] + Phosphatidylethanolamine (dihexadecanoyl, n-C16:0) [cytosol] => ADP [cytosol] + H+ [cytosol] + Phosphate [cytosol] + Phosphatidylethanolamine (dihexadecanoyl, n-C16:0) [periplasm]
   Genes: WP_012883768.1 or WP_012884916.1

173. Phosphatidylethanolamine transport via ABC system (n-C16:1, periplasm) (PE161abcpp)
   ATP [cytosol] + H2O [cytosol] + Phosphatidylethanolamine (dihexadec-9enoyl, n-C16:1) [cytosol] => ADP [cytosol] + H+ [cytosol] + Phosphate [cytosol] + Phosphatidylethanolamine (dihexadec-9enoyl, n-C16:1) [periplasm]
   Genes: WP_012883768.1 or WP_012884916.1

174. Phosphatidylethanolamine transport via ABC system (n-C18:0, periplasm) (PE180abcpp)
   ATP [cytosol] + H2O [cytosol] + Phosphatidylethanolamine (dioctadecanoyl, n-C18:0) [cytosol] => ADP [cytosol] + H+ [cytosol] + Phosphate [cytosol] + Phosphatidylethanolamine (dioctadecanoyl, n-C18:0) [periplasm]
   Genes: WP_012883768.1 or WP_012884916.1

175. Phosphatidylethanolamine transport via ABC system (n-C18:1, periplasm) (PE181abcpp)
   ATP [cytosol] + H2O [cytosol] + Phosphatidylethanolamine (dioctadec-11-enoyl, n-C18:1) [cytosol] => ADP [cytosol] + H+ [cytosol] + Phosphate [cytosol] + Phosphatidylethanolamine (dioctadec-11-enoyl, n-C18:1) [periplasm]
   Genes: WP_012883768.1 or WP_012884916.1

176. Phosphatidylglycerol transport via ABC system (n-C12:0, periplasm) (PG120abcpp)
   ATP [cytosol] + H2O [cytosol] + Phosphatidylglycerol (didodecanoyl, n-C12:0) [cytosol] => ADP [cytosol] + H+ [cytosol] + Phosphate [cytosol] + Phosphatidylglycerol (didodecanoyl, n-C12:0) [periplasm]
   Genes: WP_012883768.1 or WP_012884916.1

177. Phosphatidylglycerol transport via ABC system (n-C14:0, periplasm) (PG140abcpp)
   ATP [cytosol] + H2O [cytosol] + Phosphatidylglycerol (ditetradecanoyl, n-C14:0) [cytosol] => ADP [cytosol] + H+ [cytosol] + Phosphate [cytosol] + Phosphatidylglycerol (ditetradecanoyl, n-C14:0) [periplasm]
   Genes: WP_012883768.1 or WP_012884916.1

178. Phosphatidylglycerol transport via ABC system (n-C14:1, periplasm) (PG141abcpp)
   ATP [cytosol] + H2O [cytosol] + Phosphatidylglycerol (ditetradec-7-enoyl, n-C14:1) [cytosol] => ADP [cytosol] + H+ [cytosol] + Phosphate [cytosol] + Phosphatidylglycerol (ditetradec-7-enoyl, n-C14:1) [periplasm]
   Genes: WP_012883768.1 or WP_012884916.1

179. Phosphatidylglycerol transport via ABC system (n-C16:0, periplasm) (PG160abcpp)
   ATP [cytosol] + H2O [cytosol] + Phosphatidylglycerol (dihexadecanoyl, n-C16:0) [cytosol] => ADP [cytosol] + H+ [cytosol] + Phosphate [cytosol] + Phosphatidylglycerol (dihexadecanoyl, n-C16:0) [periplasm]
   Genes: WP_012883768.1 or WP_012884916.1

180. Phosphatidylglycerol transport via ABC system (n-C16:1, periplasm) (PG161abcpp)
   ATP [cytosol] + H2O [cytosol] + Phosphatidylglycerol (dihexadec-9-enoyl, n-C16:1) [cytosol] => ADP [cytosol] + H+ [cytosol] + Phosphate [cytosol] + Phosphatidylglycerol (dihexadec-9-enoyl, n-C16:1) [periplasm]
   Genes: WP_012883768.1 or WP_012884916.1

181. Phosphatidylglycerol transport via ABC system (n-C18:0, periplasm) (PG180abcpp)
   ATP [cytosol] + H2O [cytosol] + Phosphatidylglycerol (dioctadecanoyl, n-C18:0) [cytosol] => ADP [cytosol] + H+ [cytosol] + Phosphate [cytosol] + Phosphatidylglycerol (dioctadecanoyl, n-C18:0) [periplasm]
   Genes: WP_012883768.1 or WP_012884916.1

182. Phosphatidylglycerol transport via ABC system (n-C18:1, periplasm) (PG181abcpp)
   ATP [cytosol] + H2O [cytosol] + Phosphatidylglycerol (dioctadec-11-enoyl, n-C18:1) [cytosol] => ADP [cytosol] + H+ [cytosol] + Phosphate [cytosol] + Phosphatidylglycerol (dioctadec-11-enoyl, n-C18:1) [periplasm]
   Genes: WP_012883768.1 or WP_012884916.1

183. Phosphatidylglycerophosphate transport via ABC system (n-C12:0, periplasm) (PGP120abcpp)
   ATP [cytosol] + H2O [cytosol] + Phosphatidylglycerophosphate (didodecanoyl, n-C12:0) [cytosol] => ADP [cytosol] + H+ [cytosol] + Phosphate [cytosol] + Phosphatidylglycerophosphate (didodecanoyl, n-C12:0) [periplasm]
   Genes: WP_012883768.1 or WP_012884916.1

184. Phosphatidylglycerophosphate transport via ABC system (n-C14:0, periplasm) (PGP140abcpp)
   ATP [cytosol] + H2O [cytosol] + Phosphatidylglycerophosphate (ditetradecanoyl, n-C14:0) [cytosol] => ADP [cytosol] + H+ [cytosol] + Phosphate [cytosol] + Phosphatidylglycerophosphate (ditetradecanoyl, n-C14:0) [periplasm]
   Genes: WP_012883768.1 or WP_012884916.1

185. Phosphatidylglycerophosphate transport via ABC system (n-C14:1, periplasm) (PGP141abcpp)
   ATP [cytosol] + H2O [cytosol] + Phosphatidylglycerophosphate (ditetradec-7-enoyl, n-C14:1) [cytosol] => ADP [cytosol] + H+ [cytosol] + Phosphate [cytosol] + Phosphatidylglycerophosphate (ditetradec-7-enoyl, n-C14:1) [periplasm]
   Genes: WP_012883768.1 or WP_012884916.1

186. Phosphatidylglycerophosphate transport via ABC system (n-C16:0, periplasm) (PGP160abcpp)
   ATP [cytosol] + H2O [cytosol] + Phosphatidylglycerophosphate (dihexadecanoyl, n-C16:0) [cytosol] => ADP [cytosol] + H+ [cytosol] + Phosphate [cytosol] + Phosphatidylglycerophosphate (dihexadecanoyl, n-C16:0) [periplasm]
   Genes: WP_012883768.1 or WP_012884916.1

187. Phosphatidylglycerophosphate transport via ABC system (n-C16:1, periplasm) (PGP161abcpp)
   ATP [cytosol] + H2O [cytosol] + Phosphatidylglycerophosphate (dihexadec-9-enoyl, n-C16:1) [cytosol] => ADP [cytosol] + H+ [cytosol] + Phosphate [cytosol] + Phosphatidylglycerophosphate (dihexadec-9-enoyl, n-C16:1) [periplasm]
   Genes: WP_012883768.1 or WP_012884916.1

188. Phosphatidylglycerophosphate transport via ABC system (n-C18:0, periplasm) (PGP180abcpp)
   ATP [cytosol] + H2O [cytosol] + Phosphatidylglycerophosphate (dioctadecanoyl, n-C18:0) [cytosol] => ADP [cytosol] + H+ [cytosol] + Phosphate [cytosol] + Phosphatidylglycerophosphate (dioctadecanoyl, n-C18:0) [periplasm]
   Genes: WP_012883768.1 or WP_012884916.1

189. Phosphatidylglycerophosphate transport via ABC system (n-C18:1, periplasm) (PGP181abcpp)
   ATP [cytosol] + H2O [cytosol] + Phosphatidylglycerophosphate (dioctadec-11-enoyl, n-C18:1) [cytosol] => ADP [cytosol] + H+ [cytosol] + Phosphate [cytosol] + Phosphatidylglycerophosphate (dioctadec-11-enoyl, n-C18:1) [periplasm]
   Genes: WP_012883768.1 or WP_012884916.1

190. L-phenylalanine reversible transport via proton symport (periplasm) (PHEt2rpp)
   H+ [periplasm] + L-Phenylalanine [periplasm] <=> H+ [cytosol] + L-Phenylalanine [cytosol]
   Genes: WP_012884627.1 or WP_012886142.1 or WP_012886645.1

191. Pantothenate sodium symporter (periplasm) (PNTOt4pp)
   Sodium [periplasm] + (R)-Pantothenate [periplasm] => Sodium [cytosol] + (R)-Pantothenate [cytosol]
   Genes: WP_012883005.1

192. Propanal transport via channel (periplasm) (PPALtpp)
   Propanal [cytosol] <=> Propanal [periplasm]

193. Na+/Propionate symporter (periplasm) (PPAt4pp)
   Sodium [periplasm] + Propionate (n-C3:0) [periplasm] => Sodium [cytosol] + Propionate (n-C3:0) [cytosol]
   Genes: WP_012886508.1

194. 3-phenylpropionate transport via proton symport, reversible (periplasm) (PPPNt2rpp)
   H+ [periplasm] + Phenylpropanoate [periplasm] <=> H+ [cytosol] + Phenylpropanoate [cytosol]
   Genes: WP_012885724.1

195. L-proline transport via ABC system (periplasm) (PROabcpp)
   ATP [cytosol] + H2O [cytosol] + L-Proline [periplasm] => ADP [cytosol] + H+ [cytosol] + Phosphate [cytosol] + L-Proline [cytosol]
   Genes: (WP_012885917.1 and WP_012885918.1 and WP_041164582.1) or (WP_012882989.1 and WP_012882990.1 and WP_012882991.1 and WP_023638688.1)

196. L-proline reversible transport via proton symport (periplasm) (PROt2rpp)
   H+ [periplasm] + L-Proline [periplasm] <=> H+ [cytosol] + L-Proline [cytosol]
   Genes: WP_012884031.1 or WP_012886225.1 or WP_041164800.1

197. L-Prolinylglycine (Pro-Gly) transport via ABC system (periplasm) (PROGLYabcpp)
   ATP [cytosol] + H2O [cytosol] + L-Prolinylglycine [periplasm] => ADP [cytosol] + H+ [cytosol] + Phosphate [cytosol] + L-Prolinylglycine [cytosol]
   Genes: WP_012886660.1 and WP_012886661.1 and WP_012886662.1 and WP_012886663.1 and WP_012886664.1

198. Na+/Proline-L symporter (periplasm) (PROt4pp)
   Sodium [periplasm] + L-Proline [periplasm] => Sodium [cytosol] + L-Proline [cytosol]
   Genes: WP_012886508.1

199. Putrescine transport via ABC system (periplasm) (PTRCabcpp), EC 3.6.3.31
   ATP [cytosol] + H2O [cytosol] + Putrescine [periplasm] => ADP [cytosol] + H+ [cytosol] + Phosphate [cytosol] + Putrescine [cytosol]
   Genes: WP_012884528.1 or (WP_012884533.1 and WP_012884534.1 and WP_012884712.1 and WP_023639526.1) or (WP_012884985.1 and WP_012884986.1 and WP_012884987.1 and WP_012884988.1)

200. Putrescine transport in via proton symport (PTRCt2pp)
   H+ [periplasm] + Putrescine [periplasm] => H+ [cytosol] + Putrescine [cytosol]
   Genes: WP_012884921.1

201. Pyridoxamine import (PYDAMtpp)
   Pyridoxamine [periplasm] => Pyridoxamine [cytosol]

202. D-ribose transport via ABC system (periplasm) (RIBabcpp), EC 3.6.3.17
   ATP [cytosol] + H2O [cytosol] + D-Ribose [periplasm] => ADP [cytosol] + H+ [cytosol] + Phosphate [cytosol] + D-Ribose [cytosol]
   Genes: WP_041164274.1 or (WP_012883187.1 and WP_012883190.1 and WP_012886738.1 and WP_041164274.1) or (WP_012885836.1 and WP_012885837.1 and WP_012885838.1 and WP_012885839.1) or (WP_012886735.1 and WP_012886736.1 and WP_012886737.1 and WP_012886738.1)

203. L-rhamnose transport via proton symport (periplasm) (RMNtpp)
   H+ [periplasm] + L-Rhamnose [periplasm] => H+ [cytosol] + L-Rhamnose [cytosol]

204. Salmochelin S4 transport via ABC system periplasm (SALCHS4abcpp)
   ATP [cytosol] + H2O [cytosol] + Salmochelin-S4 [cytosol] => ADP [cytosol] + H+ [cytosol] + Phosphate [cytosol] + Salmochelin-S4 [periplasm]

205. Salicin transport via PEPPyr  periplasm (SALCptspp)
   Phosphoenolpyruvate [cytosol] + Salicin [periplasm] => Pyruvate [cytosol] + Salicin 6-phosphate [cytosol]

206. L-serine reversible transport via proton symport (periplasm) (SERt2rpp)
   H+ [periplasm] + L-Serine [periplasm] <=> H+ [cytosol] + L-Serine [cytosol]
   Genes: WP_012885616.1

207. Shikimate transport in via proton symport (periplasm) (SKMt2pp)
   H+ [periplasm] + Shikimate [periplasm] => H+ [cytosol] + Shikimate [cytosol]
   Genes: WP_012886673.1

208. Spermidine transport via ABC system (periplasm) (SPMDabcpp), EC 3.6.3.31
   ATP [cytosol] + H2O [cytosol] + Spermidine [periplasm] => ADP [cytosol] + H+ [cytosol] + Phosphate [cytosol] + Spermidine [cytosol]
   Genes: WP_012884533.1 and WP_012884534.1 and WP_012884712.1 and WP_023639526.1

209. Sucrose transport via PEP:Pyr  (periplasm) (SUCptspp)
   Phosphoenolpyruvate [cytosol] + Sucrose [periplasm] => Pyruvate [cytosol] + Sucrose 6-phosphate [cytosol]
   Genes: WP_012883093.1

210. Sulfoacetate transport via ABC system (periplasm) (SULFACabcpp)
   ATP [cytosol] + H2O [cytosol] + Sulfoacetate [periplasm] => ADP [cytosol] + H+ [cytosol] + Phosphate [cytosol] + Sulfoacetate [cytosol]
   Genes: WP_012884327.1 and WP_012884328.1 and WP_012884330.1

211. D-tartrate transport via proton symport (3 H) (periplasm) (TARTt2_3pp)
   3 H+ [periplasm] + D-tartrate [periplasm] => 3 H+ [cytosol] + D-tartrate [cytosol]
   Genes: WP_019844855.1

212. Taurine transport via ABC system (periplasm) (TAURabcpp), EC 3.6.3.36
   ATP [cytosol] + H2O [cytosol] + Taurine [periplasm] => ADP [cytosol] + H+ [cytosol] + Phosphate [cytosol] + Taurine [cytosol]
   Genes: WP_012882810.1 and WP_012884327.1 and WP_012884328.1

213. Thiamine transport via ABC system (periplasm) (THMabcpp)
   ATP [cytosol] + H2O [cytosol] + Thiamin [periplasm] => ADP [cytosol] + H+ [cytosol] + Phosphate [cytosol] + Thiamin [cytosol]
   Genes: WP_012886186.1 and WP_012886187.1 and WP_012886188.1

214. Thymidine transport in via proton symport (periplasm) (THMDt2pp)
   H+ [periplasm] + Thymidine [periplasm] <=> H+ [cytosol] + Thymidine [cytosol]
   Genes: WP_012885645.1

215. L-threonine efflux transport via proton antiport (periplasm) (THRt2pp)
   L-Threonine [cytosol] + H+ [periplasm] => H+ [cytosol] + L-Threonine [periplasm]
   Genes: WP_012885094.1 or WP_012886462.1

216. L-tryptophan reversible transport via proton symport (periplasm) (TRPt2rpp)
   H+ [periplasm] + L-Tryptophan [periplasm] <=> H+ [cytosol] + L-Tryptophan [cytosol]
   Genes: WP_012884627.1 or WP_012886142.1

217. L-tyrosine reversible transport via proton symport (periplasm) (TYRt2rpp)
   H+ [periplasm] + L-Tyrosine [periplasm] <=> H+ [cytosol] + L-Tyrosine [cytosol]
   Genes: WP_012884627.1 or WP_012886142.1 or WP_012886645.1

218. Uracil transport in via proton symport (periplasm) (URAt2pp)
   H+ [periplasm] + Uracil [periplasm] => H+ [cytosol] + Uracil [cytosol]
   Genes: WP_012883834.1

219. Urea transport via facilitate diffusion (periplasm) (UREAtpp)
   Urea [periplasm] <=> Urea [cytosol]
   Genes: WP_012886542.1

220. Uridine transport in via proton symport (periplasm) (URIt2pp)
   H+ [periplasm] + Uridine [periplasm] <=> H+ [cytosol] + Uridine [cytosol]
   Genes: WP_012885645.1

221. L-valine transport via ABC system (periplasm) (VALabcpp)
   ATP [cytosol] + H2O [cytosol] + L-Valine [periplasm] => ADP [cytosol] + H+ [cytosol] + Phosphate [cytosol] + L-Valine [cytosol]
   Genes: WP_012882989.1 and WP_012882990.1 and WP_012882991.1 and WP_023638688.1

222. L-valine reversible transport via proton symport (periplasm) (VALt2rpp)
   H+ [periplasm] + L-Valine [periplasm] <=> H+ [cytosol] + L-Valine [cytosol]
   Genes: WP_012883723.1 or (WP_012885922.1 and WP_041165081.1)

223. Xanthine transport in via proton symport (periplasm) (XANt2pp)
   H+ [periplasm] + Xanthine [periplasm] => H+ [cytosol] + Xanthine [cytosol]
   Genes: WP_012886712.1

224. D-xylose transport via ABC system (periplasm) (XYLabcpp)
   ATP [cytosol] + H2O [cytosol] + D-Xylose [periplasm] => ADP [cytosol] + H+ [cytosol] + Phosphate [cytosol] + D-Xylose [cytosol]
   Genes: WP_012882823.1 and WP_012882824.1 and WP_012882825.1

225. D-xylose transport in via proton symport (periplasm) (XYLt2pp)
   H+ [periplasm] + D-Xylose [periplasm] => H+ [cytosol] + D-Xylose [cytosol]
   Genes: WP_012883425.1

226. L-arabinose transport via ABC system (periplasm) (ARBabcpp), EC 3.6.3.17
   ATP [cytosol] + H2O [cytosol] + L-Arabinose [periplasm] => ADP [cytosol] + L-Arabinose [cytosol] + H+ [cytosol] + Phosphate [cytosol]
   Genes: WP_012884764.1 and WP_012884765.1 and WP_012884766.1

227. L-arabinose transport via proton antiport (periplasm) (ARBt3ipp)
   L-Arabinose [cytosol] + H+ [periplasm] => H+ [cytosol] + L-Arabinose [periplasm]
   Genes: WP_012885022.1

228. L-arginine transport via ABC system (periplasm) (ARGabcpp), EC 3.6.3.21
   ATP [cytosol] + H2O [cytosol] + L-Arginine [periplasm] => ADP [cytosol] + L-Arginine [cytosol] + H+ [cytosol] + Phosphate [cytosol]
   Genes: (WP_012883825.1 and WP_012885902.1) or (WP_012885413.1 and WP_012885414.1 and WP_012885415.1) or (WP_012882989.1 and WP_012882990.1 and WP_012882991.1 and WP_023638688.1) or (WP_012884978.1 and WP_012884979.1 and WP_012884980.1 and WP_012884981.1) or (WP_012885349.1 and WP_012885413.1 and WP_012885414.1 and WP_012885415.1) or (WP_012885413.1 and WP_012885414.1 and WP_012885415.1 and WP_012885416.1) or (WP_012884978.1 and WP_012884979.1 and WP_012884980.1 and WP_012884981.1 and WP_012884982.1)

229. Arginine/agmatine antiport (periplasm) (ARGAGMt7pp)
   Agmatine [cytosol] + L-Arginine [periplasm] <=> L-Arginine [cytosol] + Agmatine [periplasm]
   Genes: WP_041164783.1

230. L-arginine transport out via proton antiport (cytoplasm to periplasm) (ARGt3pp)
   L-Arginine [cytosol] + H+ [periplasm] => H+ [cytosol] + L-Arginine [periplasm]
   Genes: WP_012883175.1

231. L-cysteine export via ABC system (cytoplasm to periplasm) (CYSabc2pp), EC 3.6.3.21
   ATP [cytosol] + L-Cysteine [cytosol] + H2O [cytosol] => ADP [cytosol] + H+ [cytosol] + Phosphate [cytosol] + L-Cysteine [periplasm]
   Genes: WP_012884967.1 and WP_012884968.1

232. L-cysteine uptake via ABC system (periplasm) (CYSabcpp), EC 3.6.3.21
   ATP [cytosol] + H2O [cytosol] + L-Cysteine [periplasm] => ADP [cytosol] + L-Cysteine [cytosol] + H+ [cytosol] + Phosphate [cytosol]
   Genes: WP_012883826.1 and WP_012884549.1 and WP_019845855.1

233. L-cysteine export via facilitated transport (CYStpp)
   L-Cysteine [cytosol] => L-Cysteine [periplasm]
   Genes: WP_012886365.1 or WP_012886658.1

234. D-arabinose transport via ABC system (periplasm) (DARBabcpp)
   ATP [cytosol] + H2O [cytosol] + D Arabinose [periplasm] => ADP [cytosol] + H+ [cytosol] + Phosphate [cytosol] + D Arabinose [cytosol]
   Genes: (WP_012884764.1 and WP_012884765.1 and WP_012884766.1) or (WP_012884764.1 and WP_012884766.1 and WP_012886426.1)

235. D-arabinose transport via proton antiport (periplasm) (DARBt3ipp)
   H+ [periplasm] + D Arabinose [cytosol] => H+ [cytosol] + D Arabinose [periplasm]
   Genes: WP_012885022.1 or WP_012886174.1

236. D-arabinose transport via proton symport (periplasm) (DARBt2rpp)
   H+ [periplasm] + D Arabinose [periplasm] => H+ [cytosol] + D Arabinose [cytosol]
   Genes: WP_012883138.1

237. Formate transport via proton symport (uptake only, periplasm) (FORt2pp)
   Formate [periplasm] + H+ [periplasm] => Formate [cytosol] + H+ [cytosol]
   Genes: WP_012884951.1

238. Formate transport via diffusion (cytoplasm to periplasm) (FORtppi)
   Formate [cytosol] => Formate [periplasm]
   Genes: WP_012884951.1

239. Oxalate:Formate antiporter (periplasm) (OXFOt4pp)
   Formate [cytosol] + Oxalate [periplasm] <=> Oxalate [cytosol] + Formate [periplasm]
   Genes: WP_012885047.1

240. Glutathione export via ABC system (cytoplasm to periplasm) (GTHRDabc2pp)
   ATP [cytosol] + Reduced glutathione [cytosol] + H2O [cytosol] => ADP [cytosol] + H+ [cytosol] + Phosphate [cytosol] + Reduced glutathione [periplasm]
   Genes: WP_012883769.1 or (WP_012884967.1 and WP_012884968.1)

241. Reduced glutathione via ABC system (periplasm) (GTHRDabcpp)
   ATP [cytosol] + H2O [cytosol] + Reduced glutathione [periplasm] => ADP [cytosol] + Reduced glutathione [cytosol] + H+ [cytosol] + Phosphate [cytosol]
   Genes: WP_012882887.1 and WP_012882888.1 and WP_012882889.1 and WP_012882890.1

242. Lactose transport via proton aniport (periplasm) (LCTSt3ipp)
   Lactose [cytosol] + H+ [periplasm] => H+ [cytosol] + Lactose [periplasm]
   Genes: WP_012885022.1 or WP_012885031.1

243. Lactose transport via proton symport (periplasm) (LCTStpp)
   H+ [periplasm] + Lactose [periplasm] <=> H+ [cytosol] + Lactose [cytosol]
   Genes: WP_012885212.1

244. L-lysine transport via ABC system (periplasm) (LYSabcpp), EC 3.6.3.21
   ATP [cytosol] + H2O [cytosol] + L-Lysine [periplasm] => ADP [cytosol] + H+ [cytosol] + L-Lysine [cytosol] + Phosphate [cytosol]
   Genes: (WP_012883825.1 and WP_012885902.1) or (WP_012885413.1 and WP_012885414.1 and WP_012885415.1) or (WP_012885349.1 and WP_012885413.1 and WP_012885414.1 and WP_012885415.1) or (WP_012885413.1 and WP_012885414.1 and WP_012885415.1 and WP_012885416.1) or (WP_012885599.1 and WP_012885600.1 and WP_012885601.1 and WP_012885602.1)

245. L-lysine transport out via proton antiport (cytoplasm to periplasm) (LYSt3pp)
   L-Lysine [cytosol] + H+ [periplasm] => H+ [cytosol] + L-Lysine [periplasm]
   Genes: WP_012883175.1 or WP_012885830.1

246. L-lysine transport in via proton symport (periplasm) (LYSt2pp)
   H+ [periplasm] + L-Lysine [periplasm] => H+ [cytosol] + L-Lysine [cytosol]
   Genes: WP_012885023.1

247. Melibiose transport in via symport (periplasm) (MELIBt2pp)
   H+ [periplasm] + Melibiose [periplasm] => H+ [cytosol] + Melibiose [cytosol]
   Genes: WP_012883425.1 or WP_012885585.1

248. Melibiose transport in via antiport (periplasm) (MELIBt3ipp)
   Melibiose [cytosol] + H+ [periplasm] => H+ [cytosol] + Melibiose [periplasm]
   Genes: WP_012885022.1